Organism: Miniimonas S16, genome GCF_003074035.1 (Actinomycetota); 6 of 16 orthologous groups of one pathway present.

- RpoA, DNA-directed RNA polymerase, alpha subunit/40 kD subunit (COG0202): DCS86_RS12180 (WP_108719216.1, 336 aa)
- RpoB, DNA-directed RNA polymerase, beta subunit/140 kD subunit (COG0085): DCS86_RS12015 (WP_108719187.1, 1172 aa)
- RpoC, DNA-directed RNA polymerase, beta' subunit/160 kD subunit (COG0086): DCS86_RS12020 (WP_108719188.1, 1295 aa)
- RpoD, DNA-directed RNA polymerase, sigma subunit (sigma70/sigma32) (COG0568): DCS86_RS01535 (WP_234417656.1, 482 aa)
- RpoE, DNA-directed RNA polymerase specialized sigma subunit, sigma24 family (COG1595): DCS86_RS01530 (WP_159096330.1, 205 aa), DCS86_RS04035 (WP_108717920.1, 237 aa), DCS86_RS06980 (WP_159096424.1, 926 aa), DCS86_RS08245 (WP_108718604.1, 178 aa), DCS86_RS09990 (WP_108718871.1, 207 aa), DCS86_RS10100 (WP_108718883.1, 321 aa), DCS86_RS11310 (WP_108719070.1, 165 aa), DCS86_RS12850 (WP_108719329.1, 199 aa), DCS86_RS14390 (WP_159096582.1, 178 aa), DCS86_RS16165 (WP_108720328.1, 178 aa)
- RpoZ, DNA-directed RNA polymerase, subunit K/omega (COG1758): DCS86_RS00950 (WP_108717457.1, 87 aa)
Not found in this genome: RpoE (COG3343), RpoEps (COG5503), RpoF (COG1460), RpoN (COG1508), FliA (COG1191), RPB5 (COG2012), RPB7 (COG1095), RPB9 (COG1594), RPB11 (COG1761), RPC10 (COG1996)

Pathway or system: RNA polymerase.
